Organism: Amycolatopsis lurida NRRL 2430. Proteins placed by automatic annotation (unreviewed entries).

Member: coproporphyrinogen III oxidase (coproporphyrin-forming) (EC 1.3.3.15). Genes: BB31_30230 (A0A2P2FLA0)
  coproporphyrinogen III + 3 O2 = coproporphyrin III + 3 H2O2 [RHEA:43436]
Member: coproporphyrin ferrochelatase (EC 4.99.1.9). Genes: cpfC (BB31_05460, A0A2P2G0C1)
  Fe-coproporphyrin III + 2 H(+) = coproporphyrin III + Fe(2+) [RHEA:49572]

Pathway: protoheme biosynthesis (porphyrin-containing compound metabolism) in Amycolatopsis lurida NRRL 2430.
